DTDP-L-rhamnose biosynthesis in Ectopseudomonas guguanensis

Class: Carbohydrate biosynthesis. Proteins placed by automatic annotation (unreviewed entries).

Member: dTDP-4-dehydrorhamnose 3,5-epimerase (EC 5.1.3.13). Genes: SAMN05216213_104228 (A0A1H0TPD3)
  dTDP-4-dehydro-6-deoxy-alpha-D-glucose = dTDP-4-dehydro-beta-L-rhamnose [RHEA:16969]
Member: dTDP-4-dehydrorhamnose reductase (EC 1.1.1.133). Genes: SAMN05216213_104230 (A0A1H0TNW4), SAMN05216213_106202 (A0A1H0W301), SAMN05216213_11261 (A0A1H0XBR3)
  dTDP-beta-L-rhamnose + NADP(+) = dTDP-4-dehydro-beta-L-rhamnose + NADPH + H(+) [RHEA:21796]
